# Carbohydrate metabolism > oxidative pentose phosphate pathway > oxidative phase > 6-phosphogluconate dehydrogenase

Organism: Solanum lycopersicum
Source: MapMan bin assignment (MapMan store resource 539)

Genes assigned to this bin (3):
- LOC101263001 (6-phosphogluconate dehydrogenase, decarboxylating 3, chloroplastic)
- Solyc04g005160
- Solyc05g010260

Identifier: 3.9.1.3
Parent bin: Carbohydrate metabolism > oxidative pentose phosphate pathway > oxidative phase
